A KEGG organism pathway
Organism: Roseobacter litoralis (Prokaryotes > Bacteria > Alphaproteobacteria > Roseobacter)
Derived from the reference map by orthology, which does not show that the pathway is active here.

Reactions:
Urea => CO2. Urea + H2O <=> CO2 + 2 Ammonia (R00131, EC 3.5.1.5). Catalysed by urease subunit alpha: ureC1 (RLO149_c006440), ureC2 (RLO149_c028340); urease subunit beta: ureB (RLO149_c006470); urease subunit gamma: ureA (RLO149_c006480); urease subunit gamma/beta: ureAB (RLO149_c028330).
Urea-1-carboxylate => CO2. Urea-1-carboxylate + H2O <=> 2 CO2 + 2 Ammonia (R00005, EC 3.5.1.54). Catalysed by allophanate hydrolase: atzF (RLO149_c040170).
Urea => HCO3-. Urea + 2 H2O <=> HCO3- + 2 Ammonia (R13420, EC 3.5.1.5). Catalysed by urease subunit alpha: ureC1, ureC2; urease subunit beta: ureB; urease subunit gamma: ureA; urease subunit gamma/beta: ureAB.
Biuret => Urea-1-carboxylate. Biuret + H2O <=> Urea-1-carboxylate + Ammonia (R05563, EC 3.5.1.84). Catalysed by biuret amidohydrolase: RLO149_c040070, RLO149_c040050.

The pathway described above: Atrazine degradation - Roseobacter litoralis
KEGG pathway rli00791
Class: Metabolism > Xenobiotics biodegradation and metabolism
